Adenine and Adenosine Salvage I (SMP0477978, PW499618)

Organism: Porphyromonas uenonis 60-3
Category: Metabolite Pathway / Metabolic
Propagated by homology from SMP0002081

Proteins:
Sulfate permease; uridine phosphorylase; Orotate phosphoribosyltransferase

Genes in the diagram:
sulP, PORUE0001_1719

Compounds and other labels in the diagram:
Adenine; Adenosine; Ammonium; Hydrogen Ion; Hypoxanthine; Inosine; Inosinic acid; orotate phosphoribosyltransferase; Phosphate; Phosphoribosyl pyrophosphate; Protein; Pyrophosphate; Ribose 1-phosphate; Water

Summary:
The salvage of adenine begins with adenine being transporter into the cytosol through a adeP hydrogen symporter. Once in the cytosol adenine is degraded by reacting with a ribose-1-phosphate through an adenosine phosphorylase resulting in the release of a phosphate and adenosine. Adenosine is then deaminated by reacting with water, a hydrogen ion and an adenosine deaminase resulting in the release of an ammonium and a inosine . Inosine then reacts with a phosphate through a inosine phosphorylase resulting in the release of a ribose 1-phosphate and a hypoxanthine. Hypoxanthine reacts with a PRPP through a hypoxanthine phosphoribosyltransferase resulting in the release of a pyrophosphate and a IMP molecule.